Geranylgeranyldiphosphate biosynthesis II (plastidic)

Organism: Rosa chinensis
Source: Plant Reactome R-RCH-1119545; GO: geranylgeranyl diphosphate biosynthetic process (GO:0033386)

Inferred computationally, by protein orthology, from the curated rice pathway; names of forms and residue numbers follow that pathway's proteins.

Part of: Secondary metabolism

Steps:

Step 1: 3-phosphoshikimate 1-carboxyvinyltransferase
IPPP + FAPP → geranylgeranyl diphosphate + PPi
Takes place in: plastid stroma
Catalysed by: 3-phosphoshikimate 1-carboxyvinyltransferase, geranylgeranyl diphosphate synthase activity (EC 2.5.1.29)
Where:
  IPPP = isopentenyl diphosphate(3-)
  FAPP = 2-trans,6-trans-farnesyl diphosphate(3-)
  geranylgeranyl diphosphate = 2-trans,6-trans,10-trans-geranylgeranyl diphosphate
  3-phosphoshikimate 1-carboxyvinyltransferase = any of LOC112197549, LOC112190127

Members (2): LOC112190127, LOC112197549